Purine catabolism in Streptococcus gallolyticus subsp gallolyticus ATCC BAA 2069
Subsystem of AGORA2 Streptococcus gallolyticus subsp gallolyticus ATCC BAA 2069, a genome-scale metabolic model of Streptococcus gallolyticus subsp gallolyticus ATCC BAA 2069, version 2.01. It holds 11 reactions and 15 genes.

reaction | equation | compartment | EC | gene rule | PMID
5aizc decarboxylase | 5-amino-1-(5-phospho-D-ribosyl)imidazole-4-carboxylate + proton → 5-amino-1-(5-phospho-D-ribosyl)imidazole + Carbon dioxide | cytosol | 4.1.1.21 | (SGGBAA2069_RS00335 and SGGBAA2069_RS00340) or SGGBAA2069_RS00340 or SGGBAA2069_RS00335 | -
5-Hydroxyisourate amidohydrolase | 5-Hydroxyisourate + Water ⇌ 5-Hydroxy-2-oxo-4-ureido-2,5-dihydro-1H-imidazole-5-carboxylate + proton | cytosol | - | WP_013643046.1 or SGGBAA2069_RS05030 | -
Adenosine Deaminase | Adenosine + Water + proton → Inosine + Ammonium | cytosol | 3.5.4.4 | SGGBAA2069_RS07805 or WP_013643282.1 | -
Purine-Nucleoside Phosphorylase (Inosine) | Inosine + hydrogenphosphate ⇌ Hypoxanthine + alpha-D-Ribose 1-phosphate | cytosol | 2.4.2.1, 2.4.2.15 | (SGGBAA2069_RS00330 or SGGBAA2069_RS04875 or SGGBAA2069_RS04860) or (deoD or WP_012961868.1) or WP_013643430.1 | -
Purine-Nucleoside Phosphorylase (Deoxyinosine) | Deoxyinosine + hydrogenphosphate ⇌ 2-Deoxy-D-ribose 1-phosphate + Hypoxanthine | cytosol | 2.4.2.1, 2.4.2.4 | (SGGBAA2069_RS00330 or SGGBAA2069_RS04860 or SGGBAA2069_RS04875) or (WP_012961868.1 or deoD) | -
Purine-Nucleoside Phosphorylase (Deoxyadenosine) | 2-deoxyadenosine + hydrogenphosphate ⇌ 2-Deoxy-D-ribose 1-phosphate + Adenine | cytosol | 2.4.2.1 | (SGGBAA2069_RS00330 or SGGBAA2069_RS04875 or SGGBAA2069_RS04860) or (deoD or WP_012961868.1) | -
Purine-Nucleoside Phosphorylase (Deoxyguanosine) | Deoxyguanosine + hydrogenphosphate ⇌ 2-Deoxy-D-ribose 1-phosphate + Guanine | cytosol | 2.4.2.1, 2.4.2.4 | (SGGBAA2069_RS04875 or SGGBAA2069_RS04860 or SGGBAA2069_RS00330) or (WP_012961868.1 or deoD) | -
Guanine Deaminase | Guanine + Water + proton → Ammonium + Xanthine | cytosol | 3.5.4.3 | SGGBAA2069_RS07805 or WP_013643282.1 | -
xanthine phosphoribosyltransferase | 5-Phospho-alpha-D-ribose 1-diphosphate + Xanthine → Diphosphate + Xanthosine 5-phosphate | cytosol | 2.4.2.22, 2.4.2.8 | SGGBAA2069_RS00070 or (FOC63_RS09425 or SGGBAA2069_RS05320) | -
Purine-Nucleoside Phosphorylase (Guanosine) | Guanosine + hydrogenphosphate ⇌ Guanine + alpha-D-Ribose 1-phosphate | cytosol | 2.4.2.1, 2.4.2.15 | (SGGBAA2069_RS00330 or SGGBAA2069_RS04860 or SGGBAA2069_RS04875) or (deoD or WP_012961868.1) or WP_013643430.1 | -
Purine nucleoside:orthophosphate ribosyltransferase | Nebularine + hydrogenphosphate ⇌ Purine + alpha-D-Ribose 1-phosphate | cytosol | - | WP_012961868.1 or deoD | -

Genes: SGGBAA2069_RS00335, SGGBAA2069_RS00340, WP_013643046.1, SGGBAA2069_RS05030, SGGBAA2069_RS07805, WP_013643282.1, WP_012961868.1, deoD, SGGBAA2069_RS00330, SGGBAA2069_RS04875, SGGBAA2069_RS04860, WP_013643430.1, SGGBAA2069_RS00070, FOC63_RS09425, SGGBAA2069_RS05320